Inorganic Ion Transport and Metabolism in Pseudoalteromonas byunsanensis JCM 12483
Subsystem of EMBL GEMs Pseudoalteromonas byunsanensis JCM 12483, a genome-scale metabolic model of Pseudoalteromonas byunsanensis JCM 12483. It holds 31 reactions and 23 genes.
The model file names no subsystems; reactions are grouped by the subsystem or pathway that their identifiers have in BiGG, VMH, KEGG or MetaCyc, so a group may be only a fragment of its pathway.

1. Arsenate reductase (ASR), EC 1.20.4.1
   Arsenate + 2 Reduced glutathione -> Arsenite + Oxidized glutathione + H2O  (cytosol)
   Genes: WP_070992384.1

2. Calcium / sodium antiporter (1:1) (CAt6pp)
   Calcium [cytosol] + Sodium [periplasm] <-> Sodium [cytosol] + Calcium [periplasm]
   Genes: WP_070992155.1

3. Chloride transport out via proton antiport (2:1) (periplasm) (CLt3_2pp)
   H+ [cytosol] + 2 Chloride [periplasm] -> 2 Chloride [cytosol] + H+ [periplasm]
   Genes: WP_070989784.1

4. Copper transport in via permease (no H+) (CU2tpp)
   Cu2+ [periplasm] -> Cu2+ [cytosol]

5. Cyanide sulfurtransferase (periplasmic) (CYANSTpp), EC 2.8.1.1
   Hydrogen cyanide + Thiosulfate -> H+ + Sulfite + Thiocyanate  (periplasm)
   Genes: WP_084228048.1

6. Iron (III) transport via ABC system (periplasm to cytoplasm) (FE3abcpp), EC 3.6.3.30
   ATP [cytosol] + H2O [cytosol] + Fe3+ [periplasm] -> ADP [cytosol] + Fe3+ [cytosol] + H+ [cytosol] + Phosphate [cytosol]
   Genes: WP_070993367.1 and WP_070993368.1 and WP_070993369.1

7. Fe-enterobactin transport via ABC system (periplasm) (FEENTERabcpp), EC 3.6.3.34
   ATP [cytosol] + H2O [cytosol] + Fe-enterobactin [periplasm] -> ADP [cytosol] + Fe-enterobactin [cytosol] + H+ [cytosol] + Phosphate [cytosol]

8. Fe-enterobactin reduction (Fe(III)-unloading) (FEENTERR2)
   2 Fe-enterobactin + Reduced FMN -> 2 Enterochelin + 2 Fe2+ + FMN + 2 H+  (cytosol)

9. Enterochelin Esterase (ENTERES), EC 3.1.1
   Enterochelin + 3 H2O -> 3 2,3-dihydroxybenzoylserine + 3 H+  (cytosol)

10. Iron (Fe+2) transport out via proton antiport (periplasm) (FE2t3pp)
   Fe2+ [cytosol] + H+ [periplasm] -> H+ [cytosol] + Fe2+ [periplasm]
   Genes: WP_084228249.1

11. Iron (II) transport via ABC system (periplasm) (FE2abcpp)
   ATP [cytosol] + H2O [cytosol] + Fe2+ [periplasm] -> ADP [cytosol] + Fe2+ [cytosol] + H+ [cytosol] + Phosphate [cytosol]
   Genes: WP_070993623.1

12. Fe-enterobactin reduction (Fe(III)-unloading) (FEENTERR3)
   2 Fe-enterobactin + Reduced riboflavin -> 2 Enterochelin + 2 Fe2+ + 2 H+ + Riboflavin  (cytosol)

13. Enterochelin transport (secretion periplasm) (FEENTERtex)
   Enterochelin [periplasm] + H+ [periplasm] -> H+ [cytosol] + Enterochelin [extracellular space]
   Genes: WP_070991914.1

14. Ferrioxamine Fe III reduction and offloading (FEROXBFER3)
   Reduced riboflavin + 2 Ferrioxamine-B-fe -> 2 Fe2+ + 2 H+ + Riboflavin + 2 Ferrioxamine-B  (cytosol)

15. Mercury (Hg+2) transport out via proton antiport (periplasm) (HG2t3pp)
   Hg2+ [cytosol] + H+ [periplasm] -> H+ [cytosol] + Hg2+ [periplasm]
   Genes: WP_084228249.1

16. Magnesium (Mg+2) ABC transporter (ubtake, periplasm) (MG2uabcpp), EC 3.6.3.2
   ATP [cytosol] + H2O [cytosol] + Magnesium [periplasm] -> ADP [cytosol] + H+ [cytosol] + Magnesium [cytosol] + Phosphate [cytosol]
   Genes: WP_070992997.1

17. Manganese (Mn+2) transport out via proton antiport (periplasm) (MN2t3pp)
   Mn2+ [cytosol] + H+ [periplasm] -> H+ [cytosol] + Mn2+ [periplasm]
   Genes: WP_070992952.1 or WP_084228249.1

18. Sodium transport out via proton antiport (cytoplasm to periplasm) (NAt3pp)
   Sodium [cytosol] + H+ [periplasm] -> H+ [cytosol] + Sodium [periplasm]
   Genes: WP_070989837.1 or WP_070991554.1 or WP_070991708.1

19. Ammonia reversible transport (periplasm) (NH4tpp)
   Ammonium [periplasm] <-> Ammonium [cytosol]
   Genes: none (spontaneous)

20. Nickle (Ni+2) transport out via proton antiport (periplasm) (NI2t3pp)
   Nickel [cytosol] + H+ [periplasm] -> H+ [cytosol] + Nickel [periplasm]
   Genes: WP_070992952.1 or WP_084228249.1

21. NO transport (diffusion) (NOtpp)
   Nitric oxide [periplasm] <-> Nitric oxide [cytosol]
   Genes: none (spontaneous)

22. O2 transport via diffusion (periplasm) (O2tpp)
   O2 [periplasm] <-> O2 [cytosol]
   Genes: none (spontaneous)

23. Phosphate transport via ABC system (uptake, periplasm) (PIuabcpp), EC 3.6.3.27
   ATP [cytosol] + H2O [cytosol] + Phosphate [periplasm] -> ADP [cytosol] + H+ [cytosol] + 2 Phosphate [cytosol]
   Genes: WP_070991012.1 and WP_070991013.1 and WP_070991014.1 and WP_070993466.1

24. Sulfate transport in via proton symport (periplasm to cytoplasm) (SO4t2pp)
   H+ [periplasm] + Sulfate [periplasm] -> H+ [cytosol] + Sulfate [cytosol]

25. Zinc (Zn+2) transport out via proton antiport (periplasm) (ZN2t3pp)
   Zinc [cytosol] + H+ [periplasm] -> H+ [cytosol] + Zinc [periplasm]
   Genes: WP_070992952.1 or WP_084228249.1

26. Cadmium (Cd+2) transport out via proton antiport (periplasm) (CD2t3pp)
   Cadmium [cytosol] + H+ [periplasm] -> H+ [cytosol] + Cadmium [periplasm]
   Genes: WP_070992952.1 or WP_084228249.1

27. Cadmium (+2) transport in via permease (no H+) (CD2tpp)
   Cadmium [periplasm] -> Cadmium [cytosol]

28. Cobalt (Co+2) transport out via proton antiport (periplasm) (COBALT2t3pp)
   Co2+ [cytosol] + H+ [periplasm] -> H+ [cytosol] + Co2+ [periplasm]
   Genes: WP_070992952.1 or WP_084228249.1

29. Cobalt transport in via permease (no H+) (COBALT2tpp)
   Co2+ [periplasm] -> Co2+ [cytosol]

30. Potassium transport in via proton symport (periplasm) (Kt2pp)
   H+ [periplasm] + Potassium [periplasm] -> H+ [cytosol] + Potassium [cytosol]
   Genes: WP_070990471.1 or (WP_070990469.1 and WP_070990471.1) or (WP_070990471.1 and WP_070993127.1) or (WP_070990469.1 and WP_070990471.1 and WP_070993127.1)

31. Potassium transport out via proton antiport (periplasm) (Kt3pp)
   Potassium [cytosol] + H+ [periplasm] -> H+ [cytosol] + Potassium [periplasm]
   Genes: WP_070991554.1 or WP_070991708.1 or WP_070993092.1

Genes: WP_070992384.1, WP_070992155.1, WP_070992952.1, WP_084228249.1, WP_070989784.1, WP_084228048.1, WP_070993623.1, WP_070993367.1, WP_070993368.1, WP_070993369.1, WP_070991914.1, WP_070990471.1, WP_070990469.1, WP_070993127.1, WP_070991554.1, WP_070991708.1, WP_070993092.1, WP_070992997.1, WP_070989837.1, WP_070991012.1, WP_070991013.1, WP_070991014.1, WP_070993466.1